Organism: Enterococcus sulfureus ATCC 49903. Proteins placed by automatic annotation (unreviewed entries).

Sub-pathway: 2-hydroxy-3-oxobutyl phosphate from D-ribulose 5-phosphate
Step 1 of 1: 3,4-dihydroxy-2-butanone-4-phosphate synthase (EC 4.1.99.12); GTP cyclohydrolase II (EC 3.5.4.25). Genes: ribA (I573_01696, S0P6A2)
  D-ribulose 5-phosphate = (2S)-2-hydroxy-3-oxobutyl phosphate + formate + H(+) [RHEA:18457]
  GTP + 4 H2O = 2,5-diamino-6-hydroxy-4-(5-phosphoribosylamino)-pyrimidine + formate + 2 phosphate + 3 H(+) [RHEA:23704]

Sub-pathway: 5-amino-6-(D-ribitylamino)uracil from GTP
Step 2 of 4: diaminohydroxyphosphoribosylaminopyrimidine deaminase (EC 3.5.4.26); 5-amino-6-(5-phosphoribosylamino)uracil reductase (EC 1.1.1.193). Genes: I573_01698 (S0L7W4)
  2,5-diamino-6-hydroxy-4-(5-phosphoribosylamino)-pyrimidine + H2O + H(+) = 5-amino-6-(5-phospho-D-ribosylamino)uracil + NH4(+) [RHEA:21868]
  5-amino-6-(5-phospho-D-ribitylamino)uracil + NADP(+) = 5-amino-6-(5-phospho-D-ribosylamino)uracil + NADPH + H(+) [RHEA:17845]

Sub-pathway: riboflavin from 2-hydroxy-3-oxobutyl phosphate and 5-amino-6-(D-ribitylamino)uracil
Step 1 of 2: 6,7-dimethyl-8-ribityllumazine synthase (EC 2.5.1.78). Genes: ribH (I573_01695, S0P1D8)
  (2S)-2-hydroxy-3-oxobutyl phosphate + 5-amino-6-(D-ribitylamino)uracil = 6,7-dimethyl-8-(1-D-ribityl)lumazine + phosphate + 2 H2O + H(+) [RHEA:26152]

Pathway: riboflavin biosynthesis (cofactor biosynthesis) in Enterococcus sulfureus ATCC 49903.
